Organism: Paenibacillus baekrokdamisoli. Proteins placed by automatic annotation (unreviewed entries).

Other members. Genes: sqhC (Back11_10430, A0A3G9J7C4)

Pathway: hopanoid biosynthesis (secondary metabolite biosynthesis) in Paenibacillus baekrokdamisoli.
